Organism: Paraburkholderia phytofirmans PsJN. Proteins placed by automatic annotation (unreviewed entries).

Sub-pathway: phosphatidate from CDP-diacylglycerol
Step 1 of 1: CDP-diacylglycerol diphosphatase (EC 3.6.1.26). Genes: Bphyt_5710 (B2TFP8)
  a CDP-1,2-diacyl-sn-glycerol + H2O = a 1,2-diacyl-sn-glycero-3-phosphate + CMP + 2 H(+) [RHEA:15221]

Pathway: CDP-diacylglycerol degradation (phospholipid metabolism) in Paraburkholderia phytofirmans PsJN.
